Pathway: alpha-Linolenic acid metabolism - Glutamicibacter sp. ZJUTW
KEGG pathway glu00592
Organism: Glutamicibacter sp. ZJUTW (Prokaryotes > Bacteria > Actinomycetota > Glutamicibacter)
Genes are placed on KEGG's reference pathway by orthology. The organism may not use every step.
Class: Metabolism > Lipid metabolism

Reactions:
  OPC8-CoA => trans-2-Enoyl-OPC8-CoA. OPC8-CoA + FAD <=> trans-2-Enoyl-OPC8-CoA + FADH2 (R07888, EC 1.3.3.6). Catalysed by acyl-CoA oxidase: F0M17_08105.
  3-Oxo-OPC8-CoA => OPC6-CoA. OPC6-CoA + Acetyl-CoA <=> CoA + 3-Oxo-OPC8-CoA (R07891, EC 2.3.1.16). Catalysed by acetyl-CoA acyltransferase: F0M17_10050, F0M17_11070.
  OPC6-CoA => trans-2-Enoyl-OPC6-CoA. OPC6-CoA + FAD <=> trans-2-Enoyl-OPC6-CoA + FADH2 (R07892, EC 1.3.3.6). Catalysed by acyl-CoA oxidase: F0M17_08105.
  3-Oxo-OPC6-CoA => OPC4-CoA. OPC4-CoA + Acetyl-CoA <=> CoA + 3-Oxo-OPC6-CoA (R07895, EC 2.3.1.16). Catalysed by acetyl-CoA acyltransferase: F0M17_10050, F0M17_11070.
  OPC4-CoA => trans-2-Enoyl-OPC4-CoA. OPC4-CoA + FAD <=> trans-2-Enoyl-OPC4-CoA + FADH2 (R07896, EC 1.3.3.6). Catalysed by acyl-CoA oxidase: F0M17_08105.
  3-Oxo-OPC4-CoA => (+)-7-Isojasmonic acid CoA. (+)-7-Isojasmonic acid CoA + Acetyl-CoA <=> CoA + 3-Oxo-OPC4-CoA (R07899, EC 2.3.1.16). Catalysed by acetyl-CoA acyltransferase: F0M17_10050, F0M17_11070.
